# Lipoic acid metabolism - Pelagovum pacificum
KEGG pathway ppaf00785
Organism: Pelagovum pacificum (Prokaryotes > Bacteria > Alphaproteobacteria > Pelagovum)
The steps and any description are KEGG's general ones. This genome's genes are matched to them by orthology.
Class: Metabolism > Metabolism of cofactors and vitamins

## Pyruvate oxidation, pyruvate => acetyl-CoA (module M00307, complete in this genome)
(1) Pyruvate + Thiamin diphosphate => 2-(alpha-Hydroxyethyl)thiamine diphosphate. Pyruvate + Thiamin diphosphate <=> 2-(alpha-Hydroxyethyl)thiamine diphosphate + CO2 (R00014, EC 1.2.4.1). Catalysed by pyruvate dehydrogenase E1 component subunit alpha: pdhA (I8N54_10315); pyruvate dehydrogenase E1 component subunit beta: I8N54_10320; pyruvate dehydrogenase E1 component: I8N54_17590.
(2) 2-(alpha-Hydroxyethyl)thiamine diphosphate + Enzyme N6-(lipoyl)lysine <=> [Dihydrolipoyllysine-residue acetyltransferase] S-acetyldihydrolipoyllysine + Thiamin diphosphate (R03270, EC 1.2.4.1). Catalysed by pyruvate dehydrogenase E1 component subunit alpha: pdhA; pyruvate dehydrogenase E1 component subunit beta: I8N54_10320; pyruvate dehydrogenase E1 component: I8N54_17590.
(3) [Dihydrolipoyllysine-residue acetyltransferase] S-acetyldihydrolipoyllysine => Acetyl-CoA + Enzyme N6-(dihydrolipoyl)lysine. Acetyl-CoA + Enzyme N6-(dihydrolipoyl)lysine <=> CoA + [Dihydrolipoyllysine-residue acetyltransferase] S-acetyldihydrolipoyllysine (R02569, EC 2.3.1.12). Catalysed by pyruvate dehydrogenase E2 component (dihydrolipoyllysine-residue acetyltransferase): I8N54_10330.
- Alternative to steps 1-3: Pyruvate => Acetyl-CoA. Pyruvate + CoA + NAD+ <=> Acetyl-CoA + CO2 + NADH + H+ (R00209, EC 1.2.1.104). Catalysed by pyruvate dehydrogenase E1 component subunit alpha: pdhA; pyruvate dehydrogenase E1 component subunit beta: I8N54_10320; pyruvate dehydrogenase E1 component: I8N54_17590; dihydrolipoyl dehydrogenase: lpdA (I8N54_11185), lpdA (I8N54_16965); pyruvate dehydrogenase E2 component (dihydrolipoyllysine-residue acetyltransferase): I8N54_10330.
(4) Enzyme N6-(dihydrolipoyl)lysine <=> Enzyme N6-(lipoyl)lysine. Enzyme N6-(dihydrolipoyl)lysine + NAD+ <=> Enzyme N6-(lipoyl)lysine + NADH + H+ (R07618, EC 1.8.1.4). Catalysed by dihydrolipoyl dehydrogenase: lpdA.

## Lipoic acid biosynthesis, plants and bacteria, octanoyl-ACP => dihydrolipoyl-E2/H (module M00881, complete in this genome)
(1) Octanoyl-[acp] => [Lipoyl-carrier protein E2]-N6-octanoyl-L-lysine. Octanoyl-[acp] + Lipoyl-carrier protein E2 <=> [Lipoyl-carrier protein E2]-N6-octanoyl-L-lysine + Acyl-carrier protein (R12427, EC 2.3.1.181). Catalysed by lipoyl(octanoyl) transferase: lipB (I8N54_14795).
(2) [Lipoyl-carrier protein E2]-N6-octanoyl-L-lysine => Enzyme N6-(dihydrolipoyl)lysine. [Lipoyl-carrier protein E2]-N6-octanoyl-L-lysine + [Fe-S] cluster scaffold protein carrying a [4Fe-4S]2+ cluster + 2 S-Adenosyl-L-methionine + 2 Reduced [2Fe-2S] ferredoxin + 8 H+ <=> Enzyme N6-(dihydrolipoyl)lysine + [Fe-S] cluster scaffold protein + 2 Hydrogen sulfide + 4 Fe2+ + 2 L-Methionine + 2 5'-Deoxyadenosine + 2 Oxidized [2Fe-2S] ferredoxin (R12423, EC 2.8.1.8). Catalysed by lipoyl synthase: lipA (I8N54_09755).
(3) From the substrate of step 1: Octanoyl-[acp] => [Glycine cleavage system H]-N6-octanoyl-L-lysine. Octanoyl-[acp] + Glycine cleavage system H <=> [Glycine cleavage system H]-N6-octanoyl-L-lysine + Acyl-carrier protein (R12428, EC 2.3.1.181). Catalysed by lipoyl(octanoyl) transferase: lipB.
(4) [Glycine cleavage system H]-N6-octanoyl-L-lysine => Dihydrolipoylprotein. [Glycine cleavage system H]-N6-octanoyl-L-lysine + [Fe-S] cluster scaffold protein carrying a [4Fe-4S]2+ cluster + 2 S-Adenosyl-L-methionine + 2 Reduced [2Fe-2S] ferredoxin + 8 H+ <=> Dihydrolipoylprotein + [Fe-S] cluster scaffold protein + 2 Hydrogen sulfide + 4 Fe2+ + 2 L-Methionine + 2 5'-Deoxyadenosine + 2 Oxidized [2Fe-2S] ferredoxin (R12424, EC 2.8.1.8). Catalysed by lipoyl synthase: lipA.

## Further reactions
- Dihydrolipoylprotein <=> Lipoylprotein. Dihydrolipoylprotein + NAD+ <=> Lipoylprotein + NADH + H+ (R03815, EC 1.8.1.4). Catalysed by dihydrolipoyl dehydrogenase: lpdA.
- 2-Oxoglutarate + Thiamin diphosphate => 3-Carboxy-1-hydroxypropyl-ThPP. 2-Oxoglutarate + Thiamin diphosphate <=> 3-Carboxy-1-hydroxypropyl-ThPP + CO2 (R00621, EC 1.2.4.2). Catalysed by 2-oxoglutarate dehydrogenase E1 component: I8N54_16945.
- 3-Carboxy-1-hydroxypropyl-ThPP + Enzyme N6-(lipoyl)lysine <=> [Dihydrolipoyllysine-residue succinyltransferase] S-succinyldihydrolipoyllysine + Thiamin diphosphate (R03316, EC 1.2.4.2). Catalysed by 2-oxoglutarate dehydrogenase E1 component: I8N54_16945.
- [Dihydrolipoyllysine-residue succinyltransferase] S-glutaryldihydrolipoyllysine => Enzyme N6-(dihydrolipoyl)lysine + Glutaryl-CoA. Glutaryl-CoA + Enzyme N6-(dihydrolipoyl)lysine <=> CoA + [Dihydrolipoyllysine-residue succinyltransferase] S-glutaryldihydrolipoyllysine (R02571, EC 2.3.1.61). Catalysed by 2-oxoglutarate dehydrogenase E2 component (dihydrolipoamide succinyltransferase): odhB (I8N54_16950).
- [Dihydrolipoyllysine-residue succinyltransferase] S-succinyldihydrolipoyllysine => Succinyl-CoA + Enzyme N6-(dihydrolipoyl)lysine. Succinyl-CoA + Enzyme N6-(dihydrolipoyl)lysine <=> CoA + [Dihydrolipoyllysine-residue succinyltransferase] S-succinyldihydrolipoyllysine (R02570, EC 2.3.1.61). Catalysed by 2-oxoglutarate dehydrogenase E2 component (dihydrolipoamide succinyltransferase): odhB.

## Modules complete in this genome
- Pyruvate oxidation, pyruvate => acetyl-CoA (M00307)
- Lipoic acid biosynthesis, plants and bacteria, octanoyl-ACP => dihydrolipoyl-E2/H (M00881)
